Organism: Actinophytocola algeriensis. Proteins placed by automatic annotation (unreviewed entries).

Sub-pathway: 2-amino-4-hydroxy-6-hydroxymethyl-7,8-dihydropteridine diphosphate from 7,8-dihydroneopterin triphosphate
Step 3 of 4: dihydroneopterin aldolase (EC 4.1.2.25). Genes: FHR82_003438 (A0A7W7Q5I7)
  7,8-dihydroneopterin = 6-hydroxymethyl-7,8-dihydropterin + glycolaldehyde [RHEA:10540]
Step 4 of 4: 2-amino-4-hydroxy-6-hydroxymethyldihydropteridine diphosphokinase (EC 2.7.6.3). Genes: FHR82_003439 (A0A7W7Q5S6)
  6-hydroxymethyl-7,8-dihydropterin + ATP = (7,8-dihydropterin-6-yl)methyl diphosphate + AMP + H(+) [RHEA:11412]

Sub-pathway: 7,8-dihydrofolate from 2-amino-4-hydroxy-6-hydroxymethyl-7,8-dihydropteridine diphosphate and 4-aminobenzoate
Step 1 of 2: dihydropteroate synthase (EC 2.5.1.15). Genes: FHR82_003437 (A0A7W7Q527)
  (7,8-dihydropterin-6-yl)methyl diphosphate + 4-aminobenzoate = 7,8-dihydropteroate + diphosphate [RHEA:19949]

Not placed at a step:
Other members. Genes: FHR82_008193 (A0A7W7VIT9)

Pathway: tetrahydrofolate biosynthesis (cofactor biosynthesis) in Actinophytocola algeriensis.
